Pathway: Taurine and hypotaurine metabolism - Clostridium sp. AWRP
KEGG pathway clos00430
Organism: Clostridium sp. AWRP (Prokaryotes > Bacteria > Clostridia > Clostridium)
The steps and any description are KEGG's general ones. This genome's genes are matched to them by orthology.
Class: Metabolism > Metabolism of other amino acids

## Phosphate acetyltransferase-acetate kinase pathway, acetyl-CoA => acetate (module M00579, complete in this genome)
Step 1: Acetyl-CoA <=> Acetyl phosphate. Acetyl-CoA + Orthophosphate <=> CoA + Acetyl phosphate (R00230, EC 2.3.1.8). Catalysed by phosphate acetyltransferase: DMR38_06445.
Step 2: Acetyl phosphate <=> Acetate. ATP + Acetate <=> ADP + Acetyl phosphate (R00315, EC 2.7.2.1). Catalysed by acetate kinase: DMR38_06450.

## Further reactions
  Taurine => 5-L-Glutamyl-taurine. (5-L-Glutamyl)-peptide + Taurine <=> Peptide + 5-L-Glutamyl-taurine (R01687, EC 2.3.2.2). Catalysed by gamma-glutamyltranspeptidase / glutathione hydrolase: ggt (DMR38_09745).
  L-Alanine <=> Pyruvate. L-Alanine + NAD+ + H2O <=> Pyruvate + Ammonia + NADH + H+ (R00396, EC 1.4.1.1). Catalysed by alanine dehydrogenase: DMR38_10835.

## Modules complete in this genome
  Phosphate acetyltransferase-acetate kinase pathway, acetyl-CoA => acetate (M00579)
